Organism: Pandoraea nosoerga. Proteins placed by automatic annotation (unreviewed entries).

Member: chorismate lyase (EC 4.1.3.40). Genes: ubiC (PNO31109_01499, A0A5E4TLY1)
  chorismate = 4-hydroxybenzoate + pyruvate [RHEA:16505]
Member: 4-hydroxybenzoate polyprenyltransferase (EC 2.5.1.39). Genes: ubiA (PNO31109_03399, A0A5E4WN28)
  all-trans-octaprenyl diphosphate + 4-hydroxybenzoate = 4-hydroxy-3-(all-trans-octaprenyl)benzoate + diphosphate [RHEA:27782]
Member: 2-methoxy-6-polyprenyl-1,4-benzoquinol methylase (EC 2.1.1.201); demethylmenaquinone methyltransferase (EC 2.1.1.163). Genes: ubiE (PNO31109_00051, A0A5E4R9I1)
  a 2-methoxy-6-(all-trans-polyprenyl)benzene-1,4-diol + S-adenosyl-L-methionine = a 5-methoxy-2-methyl-3-(all-trans-polyprenyl)benzene-1,4-diol + S-adenosyl-L-homocysteine + H(+) [RHEA:28286]
  a 2-demethylmenaquinol + S-adenosyl-L-methionine = a menaquinol + S-adenosyl-L-homocysteine + H(+) [RHEA:42640]
Member: 4-hydroxy-3-polyprenylbenzoate decarboxylase (EC 4.1.1.98). Genes: ubiD (PNO31109_03267, A0A5E4WG15)
  a 4-hydroxy-3-(all-trans-polyprenyl)benzoate + H(+) = a 2-(all-trans-polyprenyl)phenol + CO2 [RHEA:41680]
Member: 3-demethylubiquinol 3-O-methyltransferase (EC 2.1.1.64); 2-polyprenyl-6-hydroxyphenol methylase (EC 2.1.1.222). Genes: ubiG (PNO31109_01437, A0A5E4TJK8)
  a 3-demethylubiquinol + S-adenosyl-L-methionine = a ubiquinol + S-adenosyl-L-homocysteine + H(+) [RHEA:44380]
  a 3-(all-trans-polyprenyl)benzene-1,2-diol + S-adenosyl-L-methionine = a 2-methoxy-6-(all-trans-polyprenyl)phenol + S-adenosyl-L-homocysteine + H(+) [RHEA:31411]
Member: 3-demethoxyubiquinol 3-hydroxylase (EC 1.14.99.60). Genes: coq7 (PNO31109_04000, A0A5E4XP23)
  a 5-methoxy-2-methyl-3-(all-trans-polyprenyl)benzene-1,4-diol + AH2 + O2 = a 3-demethylubiquinol + A + H2O [RHEA:50908]
Other members. Genes: ubiJ (PNO31109_00049, A0A5E4RB28), ubiB (PNO31109_00048, A0A5E4RD06), ubiK (PNO31109_00356, A0A5E4RT23), ubiH (PNO31109_01316, A0A5E4TAN1), ubiI (PNO31109_02876, A0A5E4VTU5)

Pathway: ubiquinone biosynthesis (cofactor biosynthesis) in Pandoraea nosoerga.
